Fatty acid beta-oxidation in Sphingobacterium paucimobilis HER1398

Class: Lipid metabolism. Proteins placed by automatic annotation (unreviewed entries).

Member: 3-hydroxyacyl-CoA dehydrogenase (EC 1.1.1.35). Genes: M472_20360 (U2I000)
  a (3S)-3-hydroxyacyl-CoA + NAD(+) = a 3-oxoacyl-CoA + NADH + H(+) [RHEA:22432]
